Glycolysis in Candidatus Minimicrobia vallesae

Genome GCF_018866205.1 (Other_Bacteria); 9 of 18 orthologous groups present.

- Pgi, Glucose-6-phosphate isomerase (COG0166; EC 5.3.1.9): KOY49_RS00250 (WP_232736242.1, 346 aa)
- RbsK, 6-phosphofructokinase, ribokinase family (COG0524; EC 2.7.1.11): KOY49_RS03150 (WP_232735965.1, 252 aa)
- Fba, Fructose bisphosphate aldolase, class II (COG0191; EC 4.1.2.13): KOY49_RS03155 (WP_129634629.1, 303 aa)
- TpiA, Triosephosphate isomerase (COG0149; EC 5.3.1.1): KOY49_RS03765 (WP_129637313.1, 252 aa)
- GapA, Glyceraldehyde-3-phosphate dehydrogenase (COG0057; EC 1.2.1.12): KOY49_RS03185 (WP_232735969.1, 340 aa)
- Pgk, 3-phosphoglycerate kinase (COG0126; EC 2.7.2.3): KOY49_RS05060 (WP_269802134.1, 214 aa), KOY49_RS05065 (WP_269802135.1, 204 aa)
- GpmA, Phosphoglycerate mutase, BPG-dependent (COG0588; EC 5.4.2.11): KOY49_RS05070 (WP_269802136.1, 75 aa), KOY49_RS05075 (WP_269802137.1, 33 aa)
- Eno, Enolase (COG0148; EC 4.2.1.11): KOY49_RS02185 (WP_232736523.1, 426 aa)
- PykF, Pyruvate kinase (COG0469; EC 2.7.1.40): KOY49_RS03775 (WP_232736064.1, 473 aa)
Not found in this genome: Glk (COG0837), Hxk (COG5026), OxdD (COG2140), PfkA (COG0205), Pfk2 (COG4809), Fba1 (COG3588), FbaB (COG1830), GpmI (COG0696), ApgM (COG3635)
